Organism: Kroppenstedtia eburnea. Proteins placed by automatic annotation (unreviewed entries).

Sub-pathway: UDP from UMP (UMPK route)
Step 1 of 1: UMP kinase (EC 2.7.4.22). Genes: pyrH (SAMN05421790_101419, A0A1N7IVV7)
  UMP + ATP = UDP + ADP [RHEA:24400]

Sub-pathway: CTP from UDP
Step 2 of 2: CTP synthase (glutamine hydrolyzing) (EC 6.3.4.2). Genes: pyrG (SAMN05421790_102181, A0A1N7JKA2)
  UTP + L-glutamine + ATP + H2O = CTP + L-glutamate + ADP + phosphate + 2 H(+) [RHEA:26426]
  L-glutamine + H2O = L-glutamate + NH4(+) [RHEA:15889]
  UTP + NH4(+) + ATP = CTP + ADP + phosphate + 2 H(+) [RHEA:16597]

Pathway: CTP biosynthesis via de novo pathway (pyrimidine metabolism) in Kroppenstedtia eburnea.
